Beta oxidation of unsaturated fatty acids (n-9) (peroxisomal) in Homo sapiens
Subsystem of HepG2 (ecModels, cell_lines), a genome-scale metabolic model of Homo sapiens. It holds 38 reactions and 8 genes.

1. Acyl Coenzyme A Oxidase, EC 1.3.3.6
   hexacosenoyl-CoA + O2 => H2O2 + trans,cis-2,17-hexacosadienoyl-CoA  (peroxisome)
   Genes: ACOX3 or ACOX1

2. Enoyl Coenzyme A Hydratase, EC 4.2.1.17
   H2O + trans,cis-2,17-hexacosadienoyl-CoA => 3(S)-hydroxy-hexacosenoyl-CoA  (peroxisome)
   Genes: EHHADH

3. 3-Hydroxyacyl Coenzyme A Dehydrogenase, EC 1.1.1.35, 1.1.1.211
   3(S)-hydroxy-hexacosenoyl-CoA + NAD+ => 3-oxo-hexacosenoyl-CoA + H+ + NADH  (peroxisome)
   Genes: EHHADH or HSD17B4

4. Acetyl Coenzyme A C-Acyltransferase, EC 2.3.1.16
   3-oxo-hexacosenoyl-CoA + CoA => (15Z)-tetracosenoyl-CoA + acetyl-CoA  (peroxisome)
   Genes: ACAA1 or MYO5B

5. Acyl Coenzyme A Oxidase, EC 1.3.3.6
   (15Z)-tetracosenoyl-CoA + O2 => H2O2 + trans,cis-2,15-tetracosadienoyl-CoA  (peroxisome)
   Genes: ACOX3 or ACOX1

6. Enoyl Coenzyme A Hydratase, EC 4.2.1.17
   H2O + trans,cis-2,15-tetracosadienoyl-CoA => 3(S)-hydroxy-cis-15-tetracosaenoyl-CoA  (peroxisome)
   Genes: EHHADH

7. 3-Hydroxyacyl Coenzyme A Dehydrogenase, EC 1.1.1.35, 1.1.1.211
   3(S)-hydroxy-cis-15-tetracosaenoyl-CoA + NAD+ => 3-oxo-cis-15-tetracosaenoyl-CoA + H+ + NADH  (peroxisome)
   Genes: EHHADH or HSD17B4

8. Acetyl Coenzyme A C-Acyltransferase, EC 2.3.1.16
   3-oxo-cis-15-tetracosaenoyl-CoA + CoA => (13Z)-docosenoyl-CoA + acetyl-CoA  (peroxisome)
   Genes: ACAA1 or MYO5B

9. Acyl Coenzyme A Oxidase, EC 1.3.3.6
   (13Z)-docosenoyl-CoA + O2 => H2O2 + trans,cis-2,13-docosadienoyl-CoA  (peroxisome)
   Genes: ACOX3 or ACOX1

10. Enoyl Coenzyme A Hydratase, EC 4.2.1.17
   H2O + trans,cis-2,13-docosadienoyl-CoA => 3(S)-hydroxy-13-cis-docosenoyl-CoA  (peroxisome)
   Genes: EHHADH

11. 3-Hydroxyacyl Coenzyme A Dehydrogenase, EC 1.1.1.35, 1.1.1.211
   3(S)-hydroxy-13-cis-docosenoyl-CoA + NAD+ => 3-oxo-13cis-docosenoyl-CoA + H+ + NADH  (peroxisome)
   Genes: EHHADH or HSD17B4

12. Acetyl Coenzyme A C-Acyltransferase, EC 2.3.1.16
   3-oxo-13cis-docosenoyl-CoA + CoA => (11Z)-eicosenoyl-CoA + acetyl-CoA  (peroxisome)
   Genes: ACAA1 or MYO5B

13. Acyl Coenzyme A Oxidase, EC 1.3.3.6
   (11Z)-eicosenoyl-CoA + O2 => H2O2 + trans,cis-2,11-eicosadienoyl-CoA  (peroxisome)
   Genes: ACOX3 or ACOX1

14. Enoyl Coenzyme A Hydratase, EC 4.2.1.17
   H2O + trans,cis-2,11-eicosadienoyl-CoA => 3(S)-hydroxy-11-cis-eicosenoyl-CoA  (peroxisome)
   Genes: EHHADH

15. 3-Hydroxyacyl Coenzyme A Dehydrogenase, EC 1.1.1.35, 1.1.1.211
   3(S)-hydroxy-11-cis-eicosenoyl-CoA + NAD+ => 3-oxo-11-cis-eicosenoyl-CoA + H+ + NADH  (peroxisome)
   Genes: EHHADH or HSD17B4

16. Acetyl Coenzyme A C-Acyltransferase, EC 2.3.1.16
   3-oxo-11-cis-eicosenoyl-CoA + CoA => acetyl-CoA + oleoyl-CoA  (peroxisome)
   Genes: ACAA1 or MYO5B

17. Acyl Coenzyme A Oxidase, EC 1.3.3.6
   O2 + oleoyl-CoA => H2O2 + trans,cis-octadeca-2,9-dienoyl-CoA  (peroxisome)
   Genes: ACOX3 or ACOX1

18. Enoyl Coenzyme A Hydratase, EC 4.2.1.17
   H2O + trans,cis-octadeca-2,9-dienoyl-CoA => (S)-3-hydroxyoleyleoyl-CoA  (peroxisome)
   Genes: EHHADH

19. 3-Hydroxyacyl Coenzyme A Dehydrogenase, EC 1.1.1.35, 1.1.1.211
   (S)-3-hydroxyoleyleoyl-CoA + NAD+ => 3-oxooleoyl-CoA + H+ + NADH  (peroxisome)
   Genes: EHHADH or HSD17B4

20. Acetyl Coenzyme A C-Acyltransferase, EC 2.3.1.16
   3-oxooleoyl-CoA + CoA => 7-hexadecenoyl-CoA + acetyl-CoA  (peroxisome)
   Genes: ACAA1 or MYO5B

21. Acyl Coenzyme A Oxidase, EC 1.3.3.6
   7-hexadecenoyl-CoA + O2 => H2O2 + trans,cis-hexadeca-2,7-dienoyl-CoA  (peroxisome)
   Genes: ACOX3 or ACOX1

22. Enoyl Coenzyme A Hydratase, EC 4.2.1.17
   H2O + trans,cis-hexadeca-2,7-dienoyl-CoA => (S)-3-hydroxy-7-hexadecenoyl-CoA  (peroxisome)
   Genes: EHHADH

23. 3-Hydroxyacyl Coenzyme A Dehydrogenase, EC 1.1.1.35, 1.1.1.211
   (S)-3-hydroxy-7-hexadecenoyl-CoA + NAD+ => 3-oxo-7-hexadecenoyl-CoA + H+ + NADH  (peroxisome)
   Genes: EHHADH or HSD17B4

24. Acetyl Coenzyme A C-Acyltransferase, EC 2.3.1.16
   3-oxo-7-hexadecenoyl-CoA + CoA => 5-tetradecenoyl-CoA + acetyl-CoA  (peroxisome)
   Genes: ACAA1 or MYO5B

25. Acyl Coenzyme A Oxidase, EC 1.3.3.6
   5-tetradecenoyl-CoA + O2 => H2O2 + trans,cis-myristo-2,5-dienoyl-CoA  (peroxisome)
   Genes: ACOX3 or ACOX1

26. Enoyl Coenzyme A Hydratase, EC 4.2.1.17
   H2O + trans,cis-myristo-2,5-dienoyl-CoA => cis-(3S)-hydroxytetradec-5-enoyl-CoA  (peroxisome)
   Genes: EHHADH

27. 3-Hydroxyacyl Coenzyme A Dehydrogenase, EC 1.1.1.35, 1.1.1.211
   cis-(3S)-hydroxytetradec-5-enoyl-CoA + NAD+ => 3-oxomyrist-5-enoyl-CoA + H+ + NADH  (peroxisome)
   Genes: EHHADH or HSD17B4

28. Acetyl Coenzyme A C-Acyltransferase, EC 2.3.1.16
   3-oxomyrist-5-enoyl-CoA + CoA => (3Z)-dodecenoyl-CoA + acetyl-CoA  (peroxisome)
   Genes: ACAA1 or MYO5B

29. HMR_3355, EC 5.3.3.8
   (2E)-dodecenoyl-CoA <=> (3Z)-dodecenoyl-CoA  (peroxisome)
   Genes: EHHADH or ECI1 or ECI2

30. HMR_3364, EC 1.3.3.6
   O2 + palmitoleoyl-CoA => H2O2 + trans,cis-hexadeca-2,9-dienoyl-CoA  (peroxisome)
   Genes: ACOX3 or ACOX1

31. HMR_3365, EC 4.2.1.17
   H2O + trans,cis-hexadeca-2,9-dienoyl-CoA => (S)-3-hydroxypalmitoleoyl-CoA  (peroxisome)
   Genes: EHHADH

32. HMR_3367, EC 1.1.1.35, 1.1.1.211
   (S)-3-hydroxypalmitoleoyl-CoA + NAD+ => 3-oxopalmitoleoyl-CoA + H+ + NADH  (peroxisome)
   Genes: EHHADH or HSD17B4

33. HMR_3368, EC 2.3.1.16
   3-oxopalmitoleoyl-CoA + CoA => (7Z)-tetradecenoyl-CoA + acetyl-CoA  (peroxisome)
   Genes: ACAA1 or MYO5B

34. HMR_3369, EC 1.3.3.6
   (7Z)-tetradecenoyl-CoA + O2 => H2O2 + trans,cis-myristo-2,7-dienoyl-CoA  (peroxisome)
   Genes: ACOX3 or ACOX1

35. HMR_3370, EC 4.2.1.17
   H2O + trans,cis-myristo-2,7-dienoyl-CoA => cis-(3S)-hydroxytetradec-7-enoyl-CoA  (peroxisome)
   Genes: EHHADH

36. HMR_3372, EC 1.1.1.35, 1.1.1.211
   cis-(3S)-hydroxytetradec-7-enoyl-CoA + NAD+ => 3-oxomyrist-7-enoyl-CoA + H+ + NADH  (peroxisome)
   Genes: EHHADH or HSD17B4

37. HMR_3373, EC 2.3.1.16
   3-oxomyrist-7-enoyl-CoA + CoA => (5Z)-dodecenoyl-CoA + acetyl-CoA  (peroxisome)
   Genes: ACAA1 or MYO5B

38. HMR_3375, EC 5.3.3.8
   (2E)-dodecenoyl-CoA <=> (5Z)-dodecenoyl-CoA  (peroxisome)
   Genes: EHHADH or ECI1 or ECI2